Pentose phosphate pathway in Ogataea parapolymorpha DL-1

Class: Carbohydrate degradation. Proteins placed by automatic annotation (unreviewed entries).

Sub-pathway: D-ribose 5-phosphate from D-ribulose 5-phosphate (non-oxidative stage)
Step 1 of 1: ribose-5-phosphate isomerase (EC 5.3.1.6). Genes: HPODL_02541 (W1Q6V8), HPODL_02542 (W1Q961)
  aldehydo-D-ribose 5-phosphate = D-ribulose 5-phosphate [RHEA:14657]

Sub-pathway: D-glyceraldehyde 3-phosphate and beta-D-fructose 6-phosphate from D-ribose 5-phosphate and D-xylulose 5-phosphate (non-oxidative stage)
Step 2 of 3: transaldolase (EC 2.2.1.2). Genes: HPODL_02007 (W1QKD3), HPODL_02008 (W1QKD7)
  D-sedoheptulose 7-phosphate + D-glyceraldehyde 3-phosphate = D-erythrose 4-phosphate + beta-D-fructose 6-phosphate [RHEA:17053]

Sub-pathway: D-ribulose 5-phosphate from D-glucose 6-phosphate (oxidative stage)
Step 1 of 3: glucose-6-phosphate dehydrogenase (NADP(+)) (EC 1.1.1.49); glucose-6-phosphate dehydrogenase [NAD(P)(+)] (EC 1.1.1.363). Genes: HPODL_03864 (W1QB20)
  D-glucose 6-phosphate + NADP(+) = 6-phospho-D-glucono-1,5-lactone + NADPH + H(+) [RHEA:15841]
Step 3 of 3: phosphogluconate dehydrogenase (NADP(+)-dependent, decarboxylating) (EC 1.1.1.44). Genes: HPODL_02085 (W1QKK3)
  6-phospho-D-gluconate + NADP(+) = D-ribulose 5-phosphate + CO2 + NADPH [RHEA:10116]

Sub-pathway: D-xylulose 5-phosphate from D-ribulose 5-phosphate (non-oxidative stage)
Step 1 of 1: ribulose-phosphate 3-epimerase (EC 5.1.3.1). Genes: HPODL_03355 (W1QGL0)
  D-ribulose 5-phosphate = D-xylulose 5-phosphate [RHEA:13677]
